# Sulfur metabolism - Talaromyces rugulosus
KEGG pathway trg00920
Organism: Talaromyces rugulosus (Eukaryotes > Fungi > Ascomycetes > Eurotiomycetes)
Genes are placed on KEGG's reference pathway by orthology. The organism may not use every step.
Class: Metabolism > Energy metabolism

[Assimilatory sulfate reduction, sulfate => H2S (module M00176, complete in this genome)]
1) Sulfate <=> Adenylyl sulfate. ATP + Sulfate <=> Diphosphate + Adenylyl sulfate (R00529, EC 2.7.7.4). Catalysed by sulfate adenylyltransferase: TRUGW13939_11124.
2) Adenylyl sulfate => 3'-Phosphoadenylyl sulfate. ATP + Adenylyl sulfate <=> ADP + 3'-Phosphoadenylyl sulfate (R00509, EC 2.7.1.25). Catalysed by adenylylsulfate kinase: TRUGW13939_03089.
3) 3'-Phosphoadenylyl sulfate => Sulfite. Thioredoxin + 3'-Phosphoadenylyl sulfate <=> Thioredoxin disulfide + Sulfite + Adenosine 3',5'-bisphosphate (R02021, EC 1.8.4.8). Catalysed by phosphoadenosine phosphosulfate reductase: TRUGW13939_11123.
4) Sulfite <=> Hydrogen sulfide. Hydrogen sulfide + 3 NADP+ + 3 H2O <=> Sulfite + 3 NADPH + 3 H+ (R00858, EC 1.8.1.2). Catalysed by sulfite reductase (NADPH) flavoprotein alpha-component: TRUGW13939_05923; sulfite reductase (NADPH) hemoprotein beta-component: TRUGW13939_05141.

[Further reactions]
* O-Acetyl-L-serine + Hydrogen sulfide => L-Cysteine. O-Acetyl-L-serine + Hydrogen sulfide <=> L-Cysteine + Acetate (R00897, EC 2.5.1.47). Catalysed by cysteine synthase: TRUGW13939_08510, TRUGW13939_01248; O-acetylhomoserine/O-acetylserine sulfhydrylase: TRUGW13939_07884, TRUGW13939_02560, TRUGW13939_07555.
* Sulfate <=> Adenylyl sulfate. ADP + Sulfate <=> Orthophosphate + Adenylyl sulfate (R00530, EC 2.7.7.5). Catalysed by sulfate adenylyltransferase (ADP) / ATP adenylyltransferase: TRUGW13939_01152.
* 3'-Phosphoadenylyl sulfate => Adenylyl sulfate. 3'-Phosphoadenylyl sulfate + H2O <=> Adenylyl sulfate + Orthophosphate (R00508, EC 3.1.3.7). Catalysed by 3'(2'), 5'-bisphosphate nucleotidase: TRUGW13939_01965, TRUGW13939_05904.
* Sulfite => Sulfate. Sulfite + Oxygen + H2O <=> Sulfate + Hydrogen peroxide (R00533, EC 1.8.3.1). Catalysed by sulfite oxidase: TRUGW13939_10264, TRUGW13939_01694.
* O-Succinyl-L-homoserine + Hydrogen sulfide => Succinate + L-Homocysteine. O-Succinyl-L-homoserine + Hydrogen sulfide <=> L-Homocysteine + Succinate (R01288, EC 2.5.1.48). Catalysed by cystathionine gamma-synthase: TRUGW13939_08756, TRUGW13939_01401, TRUGW13939_11208, TRUGW13939_11580.
* Hydrogen sulfide => S-Sulfanylglutathione. Hydrogen sulfide + Glutathione + Quinone <=> S-Sulfanylglutathione + Hydroquinone (R11929, EC 1.8.5.8). Catalysed by eukaryotic sulfide quinone oxidoreductase: TRUGW13939_00947.
* Thiosulfate => Sulfite. Thiosulfate + Cyanide ion <=> Sulfite + Thiocyanate (R01931, EC 2.8.1.1). Catalysed by thiosulfate/3-mercaptopyruvate sulfurtransferase: TRUGW13939_01324, TRUGW13939_02489, TRUGW13939_11734.
* L-Homoserine => O-Succinyl-L-homoserine. Succinyl-CoA + L-Homoserine <=> CoA + O-Succinyl-L-homoserine (R01777, EC 2.3.1.46). Catalysed by homoserine O-acetyltransferase/O-succinyltransferase: TRUGW13939_08104.

[Modules complete in this genome]
* Assimilatory sulfate reduction, sulfate => H2S (M00176)
